Organism: Niallia taxi. Proteins placed by automatic annotation (unreviewed entries).

Sub-pathway: (S)-tetrahydrodipicolinate from L-aspartate
Step 1 of 4: aspartate kinase (EC 2.7.2.4). Genes: EM808_20260 (A0A3S2TVD0), EM808_05710 (A0A437KDC7), dapG (EM808_00795, A0A437KFK9)
  L-aspartate + ATP = 4-phospho-L-aspartate + ADP [RHEA:23776]
Step 2 of 4: aspartate-semialdehyde dehydrogenase (EC 1.2.1.11). Genes: asd (EM808_00800, A0A3S2UYG9)
  L-aspartate 4-semialdehyde + phosphate + NADP(+) = 4-phospho-L-aspartate + NADPH + H(+) [RHEA:24284]
Step 3 of 4: 4-hydroxy-tetrahydrodipicolinate synthase (EC 4.3.3.7). Genes: dapA (EM808_24730, A0A437K4D8), dapA (EM808_00790, A0A437KFK4)
  L-aspartate 4-semialdehyde + pyruvate = (2S,4S)-4-hydroxy-2,3,4,5-tetrahydrodipicolinate + H2O + H(+) [RHEA:34171]
Step 4 of 4: 4-hydroxy-tetrahydrodipicolinate reductase (EC 1.17.1.8). Genes: dapB (EM808_07890, A0A3S2X4Z9)
  (S)-2,3,4,5-tetrahydrodipicolinate + NADP(+) + H2O = (2S,4S)-4-hydroxy-2,3,4,5-tetrahydrodipicolinate + NADPH + H(+) [RHEA:35331]
  (S)-2,3,4,5-tetrahydrodipicolinate + NAD(+) + H2O = (2S,4S)-4-hydroxy-2,3,4,5-tetrahydrodipicolinate + NADH + H(+) [RHEA:35323]

Sub-pathway: LL-2,6-diaminopimelate from (S)-tetrahydrodipicolinate (acetylase route)
Step 1 of 3: tetrahydrodipicolinate N-acetyltransferase (EC 2.3.1.89). Genes: dapD (EM808_01830, A0A3S2XBC0)
  (S)-2,3,4,5-tetrahydrodipicolinate + acetyl-CoA + H2O = L-2-acetamido-6-oxoheptanedioate + CoA [RHEA:13085]
Step 3 of 3: N-acetyldiaminopimelate deacetylase (EC 3.5.1.47). Genes: EM808_01825 (A0A3S2TWB7)
  N-acetyl-(2S,6S)-2,6-diaminopimelate + H2O = (2S,6S)-2,6-diaminopimelate + acetate [RHEA:20405]

Sub-pathway: DL-2,6-diaminopimelate from LL-2,6-diaminopimelate
Step 1 of 1: diaminopimelate epimerase (EC 5.1.1.7). Genes: dapF (EM808_08525, A0A437KEU6)
  (2S,6S)-2,6-diaminopimelate = meso-2,6-diaminopimelate [RHEA:15393]

Sub-pathway: L-lysine from DL-2,6-diaminopimelate
Step 1 of 1: diaminopimelate decarboxylase (EC 4.1.1.20). Genes: lysA (EM808_07560, A0A437KE73)
  meso-2,6-diaminopimelate + H(+) = L-lysine + CO2 [RHEA:15101]

Pathway: L-lysine biosynthesis via DAP pathway (amino-acid biosynthesis) in Niallia taxi.
